Peptidyl-diphthamide biosynthesis in Nothoprocta pentlandii

Class: Protein modification. Proteins placed by automatic annotation (unreviewed entries).

Member: diphthine--ammonia ligase (EC 6.3.1.14). Genes: Dph6 (NOTPEN_R01354, A0A7K6ZJN4)
  diphthine-[translation elongation factor 2] + NH4(+) + ATP = diphthamide-[translation elongation factor 2] + AMP + diphosphate + H(+) [RHEA:19753]
Member: 2-(3-amino-3-carboxypropyl)histidine synthase (EC 2.5.1.108). Genes: Dph1 (NOTPEN_R12435, A0A7K7ADK7)
  L-histidyl-[translation elongation factor 2] + S-adenosyl-L-methionine = 2-[(3S)-amino-3-carboxypropyl]-L-histidyl-[translation elongation factor 2] + S-methyl-5'-thioadenosine + H(+) [RHEA:36783]
Member: diphthine methyl ester synthase (EC 2.1.1.314). Genes: Dph5 (NOTPEN_R06714, A0A7K6ZU67)
  2-[(3S)-amino-3-carboxypropyl]-L-histidyl-[translation elongation factor 2] + 4 S-adenosyl-L-methionine = diphthine methyl ester-[translation elongation factor 2] + 4 S-adenosyl-L-homocysteine + 3 H(+) [RHEA:42652]
Other members. Genes: Dph2 (NOTPEN_R08368, A0A7K7ACL2)
